Organism: Quercus lobata
Source: MapMan bin assignment (PLAZA 5.0)

Genes assigned to this bin (2):
- QL12p008322
- LOC115972189 (novel plant SNARE 11-like)

MapMan bin: Cell cycle organisation > cytokinesis > cell-plate formation > SNARE cell-plate vesicle fusion complex > Qb-SNARE component NPSN11
Identifier: 13.4.2.3.2
Parent bin: Cell cycle organisation > cytokinesis > cell-plate formation > SNARE cell-plate vesicle fusion complex
